One subsystem of EMBL GEMs Campylobacter insulaenigrae NCTC 12927, a genome-scale metabolic model of Campylobacter insulaenigrae NCTC 12927: 37 reactions and 17 genes.
The model file names no subsystems; reactions are grouped by the subsystem or pathway that their identifiers have in BiGG, VMH, KEGG or MetaCyc, so a group may be only a fragment of its pathway.

reaction | equation | compartment | EC | gene rule | PMID
Acetaldehyde reversible transport | Acetaldehyde [extracellular space] <-> Acetaldehyde [cytosol] | several | - | none (spontaneous) | -
Acetate reversible transport via proton symport | Acetate [extracellular space] + H+ [extracellular space] <-> Acetate [cytosol] + H+ [cytosol] | several | - | - | -
Adenine transport in via proton symport | Adenine [extracellular space] + H+ [extracellular space] -> Adenine [cytosol] + H+ [cytosol] | several | - | WP_084593995.1 | -
L alanine reversible transport via proton symport | L-Alanine [extracellular space] + H+ [extracellular space] <-> L-Alanine [cytosol] + H+ [cytosol] | several | - | CINS_RS02605 [WP_039649598_1] | -
L arganine reversible transport via proton symport | L-Arginine [extracellular space] + H+ [extracellular space] -> L-Arginine [cytosol] + H+ [cytosol] | several | - | - | -
L-asparate transport via proton symport (3 H) | L-Aspartate [extracellular space] + 3 H+ [extracellular space] -> L-Aspartate [cytosol] + 3 H+ [cytosol] | several | - | CINS_RS02415 [WP_039649537_1] | -
Butyrate transport via proton symport, reversible | Butyrate (n-C4:0) [extracellular space] + H+ [extracellular space] <-> Butyrate (n-C4:0) [cytosol] + H+ [cytosol] | several | - | - | -
Benzoate transport (diffusion) | Benzoate [extracellular space] <-> Benzoate [cytosol] | several | - | none (spontaneous) | -
Choline transport via proton symport | Choline [extracellular space] + H+ [extracellular space] <-> Choline [cytosol] + H+ [cytosol] | several | - | CINS_RS06945 [WP_039651046_1] | -
CO2 transporter via diffusion | CO2 [extracellular space] <-> CO2 [cytosol] | several | - | none (spontaneous) | -
L-fucose transport via proton symport | L-Fucose [extracellular space] + H+ [extracellular space] <-> L-Fucose [cytosol] + H+ [cytosol] | several | - | fucP [WP_039651230_1] | -
Fumarate transport via proton symport (3 H) | Fumarate [extracellular space] + 3 H+ [extracellular space] -> Fumarate [cytosol] + 3 H+ [cytosol] | several | - | dcuC [WP_039648859_1] or CINS_RS02415 [WP_039649537_1] | -
Glycerol transport via channel | Glycerol [cytosol] <-> Glycerol [extracellular space] | several | - | - | -
Glutathione transport | Reduced glutathione [extracellular space] -> Reduced glutathione [cytosol] | several | - | - | -
Guanine reversible transport via proton symport | Guanine [extracellular space] + H+ [extracellular space] -> Guanine [cytosol] + H+ [cytosol] | several | - | WP_084593995.1 | -
H2O transport via diffusion | H2O [extracellular space] <-> H2O [cytosol] | several | - | none (spontaneous) | -
H2St | Hydrogen sulfide [extracellular space] <-> Hydrogen sulfide [cytosol] | several | - | none (spontaneous) | -
Potassium reversible transport  via proton symport | H+ [extracellular space] + Potassium [extracellular space] -> H+ [cytosol] + Potassium [cytosol] | several | - | CINS_RS00625 [WP_039648970_1] or CINS_RS03740 [WP_039649970_1] | -
L lactate reversible transport via proton symport | H+ [extracellular space] + L-Lactate [extracellular space] <-> H+ [cytosol] + L-Lactate [cytosol] | several | - | CINS_RS06965 [WP_039651054_1] | -
Malate transport via proton symport (3 H) | 3 H+ [extracellular space] + L-Malate [extracellular space] -> 3 H+ [cytosol] + L-Malate [cytosol] | several | - | CINS_RS02415 [WP_039649537_1] | -
L methionine reversible transport via proton symport | H+ [extracellular space] + L-Methionine [extracellular space] <-> H+ [cytosol] + L-Methionine [cytosol] | several | - | - | -
Sodium proton antiporter  HNA is 11 | Sodium [cytosol] + H+ [extracellular space] -> H+ [cytosol] + Sodium [extracellular space] | several | - | CINS_RS00730 [WP_052251928_1] | -
Sodium proton antiporter (H:NA is 1.5) | 2 Sodium [cytosol] + 3 H+ [extracellular space] -> 3 H+ [cytosol] + 2 Sodium [extracellular space] | several | - | CINS_RS07345 [WP_039651180_1] | -
Ammonia reversible transport | Ammonium [extracellular space] <-> Ammonium [cytosol] | several | - | none (spontaneous) | -
NMN transport via NMN glycohydrolase | H2O [cytosol] + NMN [extracellular space] -> H+ [cytosol] + Nicotinamide [cytosol] + Alpha-D-Ribose 5-phosphate [cytosol] | several | 3.2.2.14 | - | -
Nmntp | H+ [extracellular space] + NMN [extracellular space] -> H+ [cytosol] + NMN [cytosol] | several | - | WP_084593976.1 | -
NO transport (diffusion) | Nitric oxide [extracellular space] <-> Nitric oxide [cytosol] | several | - | - | -
O2 transport  diffusion | O2 [extracellular space] <-> O2 [cytosol] | several | - | none (spontaneous) | -
Phosphate reversible transport via symport | H+ [extracellular space] + Phosphate [extracellular space] <-> H+ [cytosol] + Phosphate [cytosol] | several | - | CINS_RS05500 [WP_039650549_1] | -
Pantothenate sodium symporter | Sodium [extracellular space] + (R)-Pantothenate [extracellular space] <-> Sodium [cytosol] + (R)-Pantothenate [cytosol] | several | - | - | -
L proline reversible transport via proton symport | H+ [extracellular space] + L-Proline [extracellular space] <-> H+ [cytosol] + L-Proline [cytosol] | several | - | CINS_RS00670 [WP_039648985_1] | -
Na+/Proline-L symporter | Sodium [extracellular space] + L-Proline [extracellular space] -> Sodium [cytosol] + L-Proline [cytosol] | several | - | putP [WP_039649337_1] | -
L-serine via sodium symport | Sodium [extracellular space] + L-Serine [extracellular space] -> Sodium [cytosol] + L-Serine [cytosol] | several | - | sstT [WP_039650401_1] | -
Succintate transport via proton symport (3 H) | 3 H+ [extracellular space] + Succinate [extracellular space] -> 3 H+ [cytosol] + Succinate [cytosol] | several | - | CINS_RS02415 [WP_039649537_1] | -
Succinate transport via proton symport | H+ [extracellular space] + Succinate [extracellular space] <-> H+ [cytosol] + Succinate [cytosol] | several | - | CINS_RS01375 [WP_039649201_1] | -
L-threonine  via sodium symport | Sodium [extracellular space] + L-Threonine [extracellular space] -> Sodium [cytosol] + L-Threonine [cytosol] | several | - | sstT [WP_039650401_1] | -
Urea transport via facilitate diffusion | Urea [extracellular space] <-> Urea [cytosol] | several | - | - | -

Genes: WP_084593995.1, CINS_RS02605, CINS_RS02415, CINS_RS06945, fucP, dcuC, CINS_RS00625, CINS_RS03740, CINS_RS06965, CINS_RS00730, CINS_RS07345, WP_084593976.1, CINS_RS05500, CINS_RS00670, putP, sstT, CINS_RS01375

Subsystem: Transport, extracellular